Organism: Zostera marina
Source: MapMan bin assignment (PLAZA 5.0)

Genes assigned to this bin (2):
- Zosma03g24290
- Zosma03g35220

MapMan bin: Lipid metabolism > sphingolipid biosynthesis > sphingolipid fatty acid 2-hydroxylase (FAH)
Identifier: 5.4.11
Parent bin: Lipid metabolism > sphingolipid biosynthesis
